Organism: Punica granatum
Source: MapMan bin assignment (PLAZA 5.0)

Genes assigned to this bin (2):
- PGR004G1605
- PGR046G0002

MapMan bin: Coenzyme metabolism > chlorophyll metabolism > chlorophyll biosynthesis > magnesium-chelatase complex > component CHLI
Identifier: 7.13.1.1.3
Parent bin: Coenzyme metabolism > chlorophyll metabolism > chlorophyll biosynthesis > magnesium-chelatase complex
